A KEGG organism pathway
Organism: Clostridium drakei (Prokaryotes > Bacteria > Clostridia > Clostridium)
Derived from the reference map by orthology, which does not show that the pathway is active here.

Reaction sequence 1 (genes listed for only part of it)
Step 1: D-Fructose 6-phosphate + D-Glyceraldehyde 3-phosphate <=> D-Erythrose 4-phosphate + D-Xylulose 5-phosphate (R01067, EC 2.2.1.1). Catalysed by transketolase: B9W14_18465, B9W14_18470, B9W14_23100, B9W14_23105, B9W14_17150, B9W14_17155, B9W14_08135, B9W14_08140, B9W14_16705, B9W14_16710.
Step 2: D-Erythrose 4-phosphate + D-Fructose 6-phosphate <=> Sedoheptulose 7-phosphate + D-Glyceraldehyde 3-phosphate. Sedoheptulose 7-phosphate + D-Glyceraldehyde 3-phosphate <=> D-Erythrose 4-phosphate + D-Fructose 6-phosphate (R08575, EC 2.2.1.2). Catalysed by transaldolase: B9W14_24990.
Step 3: Sedoheptulose 7-phosphate + D-Glyceraldehyde 3-phosphate <=> D-Ribose 5-phosphate + D-Xylulose 5-phosphate (R01641, EC 2.2.1.1). Catalysed by transketolase: B9W14_18465, B9W14_18470, B9W14_23100, B9W14_23105, B9W14_17150, B9W14_17155, B9W14_08135, B9W14_08140, B9W14_16705, B9W14_16710.
Step 4: D-Xylulose 5-phosphate <=> D-Ribulose 5-phosphate. D-Ribulose 5-phosphate <=> D-Xylulose 5-phosphate (R01529, EC 5.1.3.1). Catalysed by ribulose-phosphate 3-epimerase: B9W14_05385.
Step 5: D-Ribulose 5-phosphate <=> D-Ribose 5-phosphate. Reaction R01056. No gene is listed for this step.

Reaction sequence 2 (genes listed for only part of it)
Step 1: beta-D-Glucose 6-phosphate => D-Glucono-1,5-lactone 6-phosphate. Reaction R02736 or R10907. No gene is listed for this step.
Step 2: D-Glucono-1,5-lactone 6-phosphate => 6-Phospho-D-gluconate. Reaction R02035. No gene is listed for this step.
Step 3: 6-Phospho-D-gluconate => D-Ribulose 5-phosphate. Reaction R01528 or R10221. No gene is listed for this step.
Step 4: D-Ribulose 5-phosphate <=> D-Xylulose 5-phosphate. Reaction R01529 (B9W14_05385), as in step 4 of reaction sequence 1.
Step 5: From the product of step 3: D-Ribulose 5-phosphate <=> D-Ribose 5-phosphate. Reaction R01056. No gene is listed for this step.
Step 6: D-Ribose 5-phosphate + D-Xylulose 5-phosphate <=> Sedoheptulose 7-phosphate + D-Glyceraldehyde 3-phosphate. Reaction R01641 (B9W14_18465, B9W14_18470, B9W14_23100, B9W14_23105, B9W14_17150, B9W14_17155, B9W14_08135, B9W14_08140, B9W14_16705, B9W14_16710), as in step 3 of reaction sequence 1.
Step 7: Sedoheptulose 7-phosphate + D-Glyceraldehyde 3-phosphate <=> D-Erythrose 4-phosphate + D-Fructose 6-phosphate. Reaction R08575 (B9W14_24990), as in step 2 of reaction sequence 1.
Step 8: D-Erythrose 4-phosphate + D-Xylulose 5-phosphate <=> D-Fructose 6-phosphate + D-Glyceraldehyde 3-phosphate. Reaction R01067 (B9W14_18465, B9W14_18470, B9W14_23100, B9W14_23105, B9W14_17150, B9W14_17155, B9W14_08135, B9W14_08140, B9W14_16705, B9W14_16710), as in step 1 of reaction sequence 1.
Step 9: D-Fructose 6-phosphate <=> alpha-D-Glucose 6-phosphate. alpha-D-Glucose 6-phosphate <=> D-Fructose 6-phosphate (R13199, EC 5.3.1.9). Catalysed by glucose-6-phosphate isomerase: B9W14_21970.
Step 10: alpha-D-Glucose 6-phosphate <=> beta-D-Glucose 6-phosphate (R02739, EC 5.3.1.9). Catalysed by glucose-6-phosphate isomerase: B9W14_21970.

Reaction sequence 3 (genes listed for only part of it)
Step 1: D-Ribulose 5-phosphate + Formaldehyde <=> D-arabino-Hex-3-ulose 6-phosphate. Reaction R05338. No gene is listed for this step.
Step 2: D-arabino-Hex-3-ulose 6-phosphate <=> D-Fructose 6-phosphate. Reaction R05339. No gene is listed for this step.
Step 3: D-Fructose 6-phosphate => D-Fructose 1,6-bisphosphate. ATP + D-Fructose 6-phosphate <=> ADP + D-Fructose 1,6-bisphosphate (R00756, EC 2.7.1.11). Catalysed by 6-phosphofructokinase 1: B9W14_23000, B9W14_16675.
Step 4: D-Fructose 1,6-bisphosphate <=> D-Glyceraldehyde 3-phosphate. D-Fructose 1,6-bisphosphate <=> Glycerone phosphate + D-Glyceraldehyde 3-phosphate (R01068, EC 4.1.2.13). Catalysed by fructose-bisphosphate aldolase, class II: B9W14_00175, B9W14_00560, B9W14_00565, B9W14_17955, B9W14_12775, B9W14_16690.

Further reactions
  2-Dehydro-3-deoxy-6-phospho-D-gluconate <=> D-Glyceraldehyde 3-phosphate + Pyruvate (R05605, EC 4.1.2.14). Catalysed by 2-dehydro-3-deoxyphosphogluconate aldolase / (4S)-4-hydroxy-2-oxoglutarate aldolase: B9W14_09185, B9W14_18530, B9W14_16120.
  D-Ribose 5-phosphate <=> 5-Phospho-alpha-D-ribose 1-diphosphate. ATP + D-Ribose 5-phosphate <=> AMP + 5-Phospho-alpha-D-ribose 1-diphosphate (R01049, EC 2.7.6.1). Catalysed by ribose-phosphate pyrophosphokinase: B9W14_24015.
  2-Dehydro-3-deoxy-D-gluconate => 2-Dehydro-3-deoxy-6-phospho-D-gluconate. ATP + 2-Dehydro-3-deoxy-D-gluconate <=> ADP + 2-Dehydro-3-deoxy-6-phospho-D-gluconate (R01541, EC 2.7.1.45). Catalysed by 2-dehydro-3-deoxygluconokinase: B9W14_18525, B9W14_16150.
  D-Xylulose 5-phosphate => D-Glyceraldehyde 3-phosphate. D-Xylulose 5-phosphate + Orthophosphate <=> Acetyl phosphate + D-Glyceraldehyde 3-phosphate + H2O (R01621, EC 4.1.2.9). Catalysed by xylulose-5-phosphate/fructose-6-phosphate phosphoketolase: B9W14_01715.
  D-Fructose 1,6-bisphosphate => D-Fructose 6-phosphate. D-Fructose 1,6-bisphosphate + H2O <=> D-Fructose 6-phosphate + Orthophosphate (R00762, EC 3.1.3.11). Catalysed by fructose-1,6-bisphosphatase II: B9W14_11830; fructose-1,6-bisphosphatase III: B9W14_19230.
  alpha-D-Glucose 6-phosphate <=> beta-D-Fructose 6-phosphate (R02740, EC 5.3.1.9). Catalysed by glucose-6-phosphate isomerase: B9W14_21970.
  D-Ribose <=> D-Ribose 5-phosphate. ATP + D-Ribose <=> ADP + D-Ribose 5-phosphate (R01051, EC 2.7.1.15). Catalysed by ribokinase: B9W14_24150.
  alpha-D-Ribose 1-phosphate <=> D-Ribose 5-phosphate (R01057, EC 5.4.2.2, 5.4.2.7). Catalysed by phosphoglucomutase: B9W14_20985; phosphopentomutase: B9W14_00645.
  2-Deoxy-D-ribose 1-phosphate <=> 2-Deoxy-D-ribose 5-phosphate (R02749, EC 5.4.2.7). Catalysed by phosphopentomutase: B9W14_00645.
  2-Deoxy-D-ribose 5-phosphate <=> D-Glyceraldehyde 3-phosphate. 2-Deoxy-D-ribose 5-phosphate <=> D-Glyceraldehyde 3-phosphate + Acetaldehyde (R01066, EC 4.1.2.4). Catalysed by deoxyribose-phosphate aldolase: B9W14_00640.
  Deoxyribose <=> 2-Deoxy-D-ribose 5-phosphate. 2-Deoxy-D-ribose 5-phosphate + ADP <=> Deoxyribose + ATP (R02750, EC 2.7.1.15). Catalysed by ribokinase: B9W14_24150.

Other genes on the map
  B9W14_25470: ribose 5-phosphate isomerase
  B9W14_16680: ribose 5-phosphate isomerase

The pathway described above: Pentose phosphate pathway - Clostridium drakei
KEGG pathway cdrk00030
Class: Metabolism > Carbohydrate metabolism

Modules complete in this genome
  Glucuronate degradation, glucuronate => pyruvate + glyceraldehyde-3P (M00061)
  PRPP biosynthesis, ribose-5P => PRPP (M00005)
  Pentose phosphate pathway, non-oxidative phase, fructose-6P => ribose-5P (M00007)
  Galacturonate degradation, bacteria, galacturonate => pyruvate + glyceraldehyde-3P (M00631)
